Organism: Pseudonocardia benzenivorans CB1190. Proteins placed by automatic annotation (unreviewed entries).

Member: phosphoenolpyruvate guanylyltransferase (EC 2.7.7.105). Genes: fbiD (Psed_1837, F4CR13)
  phosphoenolpyruvate + GTP + H(+) = enolpyruvoyl-2-diphospho-5'-guanosine + diphosphate [RHEA:30519]

Pathway: coenzyme F420 biosynthesis (cofactor biosynthesis) in Pseudonocardia benzenivorans CB1190.
